EMBL GEMs Pseudomonas zeshuii KACC 15471: genome-scale metabolic model of Pseudomonas zeshuii KACC 15471
Built automatically with CarveMe from the RefSeq genome (Machado et al. 2018, PMID 30192979).

The model has 1937 reactions, 1312 metabolites and 1182 genes. Metabolites by compartment: cytosol 858, periplasm 259, extracellular space 195.
The model file names no subsystems; reactions are grouped by the subsystem or pathway that their identifiers have in BiGG, VMH, KEGG or MetaCyc, so a group may be only a fragment of its pathway.

Subsystems (reactions, genes):
- Transport, Inner Membrane: 197, 164
- Exchange and demand reactions: 197, 0
- Glycerophospholipid metabolism: 136, 26
- Cofactor and Prosthetic Group Biosynthesis: 132, 132
- Cell Envelope Biosynthesis: 120, 54
- Transport, Outer Membrane Porin: 116, 13
- Alternate Carbon Metabolism: 104, 99
- Nucleotide Salvage Pathway: 101, 71
- Transport: 64, 77
- Membrane Lipid Metabolism: 50, 25
- Inorganic Ion Transport and Metabolism: 49, 57
- Transport, extracellular: 48, 41
- Arginine and proline metabolism: 44, 48
- Lipopolysaccharide Biosynthesis / Recycling: 40, 23
- Transport, Outer Membrane: 38, 21
- Oxidative Phosphorylation: 31, 63
- Murein Recycling: 30, 21
- Purine and Pyrimidine Biosynthesis: 21, 23
- Glycolysis / Gluconeogenesis: 20, 28
- Tyrosine, Tryptophan, and Phenylalanine Metabolism: 19, 29
- Valine, leucine, and isoleucine metabolism: 18, 15
- Lysine metabolism: 16, 10
- Aromatic Compounds Degradation, B Ketoadipate pathway: 15, 13
- Reactions with no subsystem: 14, 12
- Citric Acid Cycle: 13, 18
- Threonine and Lysine Metabolism: 12, 14
- Pentose phosphate pathway: 12, 15
- Murein Biosynthesis: 12, 9
- Pyruvate metabolism: 11, 15
- Cysteine Metabolism: 11, 19
- Histidine metabolism: 11, 13
- PHAs Metabolism: 10, 1
- Methionine Metabolism: 10, 10
- Alanine and Aspartate Metabolism: 10, 14
- Carbohydrates and related molecules: 9, 5
- 4 hydroxyphenylacetate catabolism: 8, 8
- Nitrogen metabolism: 8, 12
- Glycine and Serine Metabolism: 8, 13
- Folate Metabolism: 8, 12
- Aromatic Compound degradation: 7, 5
- Tyrosine metabolism: 6, 7
- Anaplerotic Reactions: 6, 7
- Vitamins and Cofactor Biosynthesis: 5, 3
- Valine, leucine and isoleucine degradation: 5, 2
- Fatty acid activation: 5, 2
- Fatty Acid Metabolism: 5, 2
- Putative Transporters: 5, 3
- Glutamate metabolism: 5, 7
- Methylglyoxal Metabolism: 4, 10
- Pyrimidine metabolism: 4, 3
- Phosphate and sulfur: 4, 2
- Glyoxylate and dicarboxylate metabolism: 4, 7
- Glycine, serine, alanine, and threonine metabolism: 4, 4
- Glycolysis: 3, 4
- Aromatic Acid Breakdown: 3, 6
- Fatty Acid Degradation: 3, 5
- Nucleotide Metabolism: 3, 2
- TCA cycle: 3, 3
- Sulfur metabolism: 3, 4
- Folate biosynthesis: 3, 2
- Central Metabolism: 3, 7
- Glyoxylate Metabolism: 3, 4
- Glycerolipid metabolism: 2, 4
- ATP-driven transport: 2, 4
- Glycine, serine and threonine metabolism: 2, 2
- Alternate Carbon and Nitrogen source, Amines and Polyamines Metabolism: 2, 2
- Starch and sucrose metabolism: 2, 3
- Other Amino Acid Metabolism: 2, 3
- Transport, ABC system: 2, 9
- Purine metabolism: 2, 1
- Pyrimidine catabolism: 2, 1
- Riboflavin metabolism: 2, 3
- Energy Metabolism: 2, 1
- NAD Metabolism: 2, 1
- Biomass and maintenance functions: 2, 5
- Amino Acid Metabolism: 2, 3
- Gluconeogenesis: 2, 2
- Respiration: 2, 2
- Benzoate degradation: 1, 2
- Urea cycle and metabolism of amino groups: 1, 1
- Aminosugars metabolism: 1, 0
- Lipids: 1, 2
- Pyruvate Met: 1, 1
- Thiamine metabolism: 1, 0
- IMP Biosynthesis: 1, 2
- Redox Metabolism: 1, 2
- Tetrahydrobiopterin: 1, 1
- Methane metabolism: 1, 5
- Membrane bioenergetics: 1, 0
- Photosynthesis: 1, 0
- Glutathione metabolism: 1, 2
- Butanoate metabolism: 1, 1
- Terpenoid backbone biosynthesis: 1, 2
- Amino acids and related molecules: 1, 1
- Channel-type facilitator: 1, 5
- Polyprenyl Metabolism: 1, 1
- 1 2 Propanediol Catabolism: 1, 1
- Inositol Metabolism: 1, 1
- Propanoate metabolism: 1, 3
- Other: 1, 0
- Nitrite metabolism: 1, 1
- ORN transport: 1, 4
- Photorespiration/Glyoxylate Degredation: 1, 1
- Homogentisate Pathway: 1, 1
- Vitamin B6 metabolism: 1, 1
- Nucleotides: 1, 2
- Fructose and mannose metabolism: 1, 0
- Secondary transporters: 1, 1
- SUCC transport: 1, 1
- Lipopolysaccharide biosynthesis: 1, 1
- Cofactor and Prosthetic Group Metabolism: 1, 3
- Tryptophan metabolism: 1, 4
- UREA CYCLE: 1, 7
- Nucleotides and nucleic acids: 1, 2

Biomass reaction Biomass reaction: 0.000215957 10-Formyltetrahydrofolate + 0.497466 L-Alanine + 0.000215957 S-Adenosyl-L-methionine + 0.286451 L-Arginine + 0.233442 L-Asparagine + 0.233442 L-Aspartate + 52.4155 ATP + 0.00504062 Calcium + 0.00504062 Chloride + 0.000557809 Coenzyme A + 9.68419e-05 Co2+ + 0.129292 CTP + 0.000686609 Cu2+ + 0.0886878 L-Cysteine + 0.0253397 DATP + 0.0261638 DCTP + 0.0261638 DGTP + 0.0253397 DTTP + 0.000215957 Flavin adenine dinucleotide oxidized + 0.00650293 Fe2+ + 0.00756142 Fe3+ + 0.254849 L-Glutamine + 0.254849 L-Glutamate + 0.59329 Glycine + 0.208303 GTP + 47.0666 H2O + 0.0917461 L-Histidine + 0.281354 L-Isoleucine + 0.189029 Potassium + 0.436303 L-Leucine + 0.332324 L-Lysine + 0.148832 L-Methionine + 0.00840103 Magnesium + 0.000215957 5,10-Methylenetetrahydrofolate + 0.000669178 Mn2+ + 9.68419e-05 Menaquinol 8 + 0.00177318 Nicotinamide adenine dinucleotide + 0.000432883 Nicotinamide adenine dinucleotide phosphate + 0.179414 L-Phenylalanine + 0.214074 L-Proline + 0.000215957 Pyridoxal 5'-phosphate + 0.000215957 Riboflavin + 0.208977 L-Serine + 0.004201 Sulfate + 0.000215957 5,6,7,8-Tetrahydrofolate + 0.000215957 Thiamine diphosphate + 0.245675 L-Threonine + 0.0550478 L-Tryptophan + 0.133541 L-Tyrosine + 0.0968419 Undecaprenyl-diphospho-N-acetylmuramoyl-(N-acetylglucosamine)-L-ala-D-glu-meso-2,6-diaminopimeloyl-D-ala-D-ala + 0.139553 UTP + 0.409798 L-Valine + 0.000330231 Zinc => 52.2462 ADP + 52.2462 H+ + 52.242 Phosphate + 0.749462 Diphosphate